External stimuli response > pathogen > effector-triggered immunity (ETI) network > RIN4-RPM1 immune signalling > regulatory protein (GCN4) of RIN4 activity
Beta vulgaris subsp. vulgaris, MapMan bin assignment (MapMan store resource 534)

Identifier: 26.9.2.2.4
Parent bin: External stimuli response > pathogen > effector-triggered immunity (ETI) network > RIN4-RPM1 immune signalling

Genes assigned to this bin (1):
- bv5_119560_weiw
